One subsystem of EMBL GEMs Bradyrhizobium valentinum LmjM3, a genome-scale metabolic model of Bradyrhizobium valentinum LmjM3: 3 reactions and 6 genes.
The model file names no subsystems; reactions are grouped by the subsystem or pathway that their identifiers have in BiGG, VMH, KEGG or MetaCyc, so a group may be only a fragment of its pathway.

1. Acetyl-CoA synthase (propionate), EC 6.2.1.17
   ATP + CoA + Propionate (n-C3:0) -> AMP + Propanoyl-CoA + Diphosphate  (cytosol)
   Genes: WP_057854702.1 or WP_057855260.1 or WP_063791614.1

2. Propionyl-CoA carboxylase, EC 6.4.1.3
   ATP + Bicarbonate + Propanoyl-CoA -> ADP + H+ + (S)-Methylmalonyl-CoA + Phosphate  (cytosol)
   Genes: WP_057851683.1 and WP_057853438.1

3. (S)-Methylmalonate semialdehyde:NAD+ oxidoreductase (CoA-propanoylating), EC 1.2.1.27
   CoA + NAD+ + (S)-Methylmalonate semialdehyde -> CO2 + NADH + Propanoyl-CoA  (cytosol)
   Genes: WP_057855188.1

Genes: WP_057854702.1, WP_057855260.1, WP_063791614.1, WP_057855188.1, WP_057851683.1, WP_057853438.1

Subsystem: Propanoate metabolism